One subsystem of AGORA2 Centipeda periodontii DSM 2778, a genome-scale metabolic model of Centipeda periodontii DSM 2778, version 2.01: 11 reactions and 9 genes.

reaction | equation | compartment | EC | gene rule | PMID
Amylomaltase (maltotriose) | Maltose + maltotriose → D-glucose + Maltotetraose | cytosol | 2.4.1.25 | HMPREF9081_RS10800 | -
Amylomaltase (maltotetraose) | Maltose + Maltotetraose → D-glucose + maltopentaose | cytosol | 2.4.1.25 | HMPREF9081_RS10800 | -
Amylomaltase (maltopentaose) | Maltose + maltopentaose → D-glucose + Maltohexaose | cytosol | 2.4.1.25 | HMPREF9081_RS10800 | -
Amylomaltase (maltohexaose) | Maltose + Maltohexaose → D-glucose + maltoheptaose | cytosol | 2.4.1.25 | HMPREF9081_RS10800 | -
beta-fructofuranosidase | Water + Sucrose 6-phosphate → D-Fructose + D-Glucose 6-phosphate | cytosol | 3.2.1.26 | HMPREF9081_RS10430 or HMPREF9081_RS11265 | -
glycogen synthase (ADPGlc) | ADP alpha-D-glucoside(2-) → ADP + Glycogen + proton | cytosol | 2.4.1.21 | HMPREF9081_RS10805 | -
glycogen phosphorylase | Glycogen + hydrogenphosphate → D-Glucose 1-phosphate | cytosol | - | HMPREF9081_RS10815 | -
Glucose-1-phosphate cytidylyltransferase (EC 2.7.7.33) | CTP + D-Glucose 1-phosphate + proton ⇌ CDPglucose + Diphosphate | cytosol | 2.7.7.33 | HMPREF9081_RS04175 | -
Alpha-Glucosidase | Water + Maltose → 2 D-glucose | cytosol | 3.2.1.20 | HMPREF9081_RS08645 | -
maltose-6-phosphate hydrolase | Water + Maltose 6-phosphate → D-Glucose 6-phosphate + D-glucose | cytosol | 3.2.1.122 | - | -
trehalose-6-phosphate hydrolase | Water + alpha,alpha-Trehalose 6-phosphate → D-Glucose 6-phosphate + D-glucose | cytosol | 3.2.1.93 | HMPREF9081_RS01920 or HMPREF9081_RS06485 | -

Subsystem: Starch and sucrose metabolism